# Nitrotoluene degradation - Sutterella megalosphaeroides
KEGG pathway sutt00633
Organism: Sutterella megalosphaeroides (Prokaryotes > Bacteria > Betaproteobacteria > Sutterella)
Derived from the reference map by orthology, which does not show that the pathway is active here.
Only part of this genome's gene assignments is listed here.
Class: Metabolism > Xenobiotics biodegradation and metabolism

Reactions
  Trinitrotoluene => 4-Hydroxylamino-2,6-dinitrotoluene. Trinitrotoluene + 2 NADPH + 2 H+ <=> 4-Hydroxylamino-2,6-dinitrotoluene + 2 NADP+ + H2O (R08014, EC 1.-.-.-). Catalysed by nitroreductase / dihydropteridine reductase: nfnB_1 (SUTMEG_18260), nfnB_2 (SUTMEG_18270).
  2,4-Diamino-6-nitrotoluene <=> 2,4-Diamino-6-hydroxylaminotoluene (R08034, EC 1.12.99.6, 1.2.7.1). Catalysed by pyruvate ferredoxin oxidoreductase alpha subunit: porA (SUTMEG_02550); pyruvate ferredoxin oxidoreductase beta subunit: SUTMEG_02560; pyruvate ferredoxin oxidoreductase gamma subunit: SUTMEG_02540; hydrogenase large subunit: hupB (SUTMEG_15020); hydrogenase small subunit: SUTMEG_15030; uptake hydrogenase large subunit: SUTMEG_15140.
  Trinitrotoluene => 4-Hydroxylamino-2,6-dinitrotoluene. Trinitrotoluene + 2 NADH + 2 H+ <=> 4-Hydroxylamino-2,6-dinitrotoluene + 2 NAD+ + H2O (R08017, EC 1.-.-.-). Catalysed by nitroreductase / dihydropteridine reductase: nfnB_1, nfnB_2.
  Trinitrotoluene => 2-Hydroxylamino-4,6-dinitrotoluene. Trinitrotoluene + 2 NADH + 2 H+ <=> 2-Hydroxylamino-4,6-dinitrotoluene + 2 NAD+ + H2O (R08042, EC 1.-.-.-). Catalysed by nitroreductase / dihydropteridine reductase: nfnB_1, nfnB_2.
